Pathway: Lysine degradation - Megasphaera hexanoica
KEGG pathway mhw00310
Organism: Megasphaera hexanoica (Prokaryotes > Bacteria > other Bacillota > Megasphaera)
The steps and any description are KEGG's general ones. This genome's genes are matched to them by orthology.
Class: Metabolism > Amino acid metabolism

Reactions:
  Acetoacetyl-CoA => Acetyl-CoA. 2 Acetyl-CoA <=> CoA + Acetoacetyl-CoA (R00238, EC 2.3.1.9). Catalysed by acetyl-CoA C-acetyltransferase: ACT01_07765.
  (S)-5-Amino-3-oxohexanoic acid => Acetoacetate + L-3-Aminobutyryl-CoA. (S)-5-Amino-3-oxohexanoic acid + Acetyl-CoA <=> L-3-Aminobutyryl-CoA + Acetoacetate (R10564, EC 2.3.1.247). Catalysed by 3-keto-5-aminohexanoate cleavage enzyme: ACT01_12415.
  4-Trimethylammoniobutanal => 4-Trimethylammoniobutanoate. 4-Trimethylammoniobutanal + NAD+ + H2O <=> 4-Trimethylammoniobutanoate + NADH + H+ (R03283, EC 1.2.1.3). Catalysed by aldehyde dehydrogenase (NAD+): ACT01_13225.
